MapMan bin: DNA damage response > homologous recombination repair (HR) > Smc5-Smc6 complex > NSE1-NSE3-NSE4 subcomplex
Species: Pisum sativum
Database: MapMan bin assignment (PLAZA 5.0)
Identifier: 14.3.6.2
Parent bin: DNA damage response > homologous recombination repair (HR) > Smc5-Smc6 complex
Child terms with annotated genes: DNA damage response > homologous recombination repair (HR) > Smc5-Smc6 complex > NSE1-NSE3-NSE4 subcomplex > Kleisin-like bridging component NSE4 (2); DNA damage response > homologous recombination repair (HR) > Smc5-Smc6 complex > NSE1-NSE3-NSE4 subcomplex > ubiquitin ligase component NSE1 (2); DNA damage response > homologous recombination repair (HR) > Smc5-Smc6 complex > NSE1-NSE3-NSE4 subcomplex > component NSE3 (3)

DNA damage response > homologous recombination repair (HR) > Smc5-Smc6 complex > NSE1-NSE3-NSE4 subcomplex > Kleisin-like bridging component NSE4 (2):
- Psat3g068840
- Psat6g242760

DNA damage response > homologous recombination repair (HR) > Smc5-Smc6 complex > NSE1-NSE3-NSE4 subcomplex > ubiquitin ligase component NSE1 (2):
- Psat0s646g0040
- Psat5g030400

DNA damage response > homologous recombination repair (HR) > Smc5-Smc6 complex > NSE1-NSE3-NSE4 subcomplex > component NSE3 (3):
- Psat1g146360
- Psat1g156880
- Psat7g091920
